S-adenosylmethioninamine biosynthesis in Cognatilysobacter lacus

Class: Amine and polyamine biosynthesis. Proteins placed by automatic annotation (unreviewed entries).

Sub-pathway: S-adenosylmethioninamine from S-adenosyl-L-methionine
Step 1 of 1: adenosylmethionine decarboxylase (EC 4.1.1.50). Genes: speD (FW784_10960, A0A5D8YZF0)
  S-adenosyl-L-methionine + H(+) = S-adenosyl 3-(methylsulfanyl)propylamine + CO2 [RHEA:15981]
